Glycerolipid metabolism - Streptomyces calvus
KEGG pathway sast00561
Organism: Streptomyces calvus (Prokaryotes > Bacteria > Actinomycetota > Streptomyces)
Genes are placed on KEGG's reference pathway by orthology. The organism may not use every step.
Class: Metabolism > Lipid metabolism

Reactions
* 1-Acyl-sn-glycerol 3-phosphate => Phosphatidate. Phosphatidate + CoA <=> 1-Acyl-sn-glycerol 3-phosphate + Acyl-CoA (R02241, EC 2.3.1.51). Catalysed by 1-acyl-sn-glycerol-3-phosphate acyltransferase: CD934_24895, CD934_26905, CD934_27895, CD934_29565.
* 1,2-Diacyl-sn-glycerol => Triacylglycerol. Triacylglycerol + CoA <=> 1,2-Diacyl-sn-glycerol + Acyl-CoA (R02251, EC 2.3.1.20). Catalysed by wax synthase / diacylglycerol O-acyltransferase: CD934_31270.
* sn-Glycerol 3-phosphate => Glycerol. sn-Glycerol 3-phosphate + H2O <=> Glycerol + Orthophosphate (R00841, EC 3.1.3.21). Catalysed by glycerol-1-phosphatase: CD934_26750.
* Glycerol => sn-Glycerol 3-phosphate. ATP + Glycerol <=> ADP + sn-Glycerol 3-phosphate (R00847, EC 2.7.1.30). Catalysed by glycerol kinase: glpK (CD934_25625), glpK (CD934_27405).
* 1,2-Diacyl-sn-glycerol => Phosphatidate. ATP + 1,2-Diacyl-sn-glycerol <=> ADP + Phosphatidate (R02240, EC 2.7.1.107). Catalysed by diacylglycerol kinase (ATP): CD934_27550.
* Digalactosyl-diacylglycerol => 1,2-Diacyl-3-beta-D-galactosyl-sn-glycerol. Digalactosyl-diacylglycerol + H2O <=> 1,2-Diacyl-3-beta-D-galactosyl-sn-glycerol + D-Galactose (R04470, EC 3.2.1.22). Catalysed by alpha-galactosidase: CD934_03220, CD934_04935.
* Glycerone => Glycerone phosphate. Phosphoenolpyruvate + Glycerone <=> Pyruvate + Glycerone phosphate (R01012, EC 2.7.1.121). Catalysed by phosphoenolpyruvate---glycerone phosphotransferase subunit DhaK: dhaK (CD934_02555); phosphoenolpyruvate---glycerone phosphotransferase subunit DhaL: dhaL (CD934_02560); phosphoenolpyruvate---glycerone phosphotransferase subunit DhaM: CD934_02565.
* D-Glyceraldehyde <=> D-Glycerate. D-Glyceraldehyde + NAD+ + H2O <=> D-Glycerate + NADH + H+ (R01752, EC 1.2.1.3). Catalysed by aldehyde dehydrogenase (NAD+): CD934_12175, CD934_16800, CD934_27150.
* D-Glycerate => 2-Phospho-D-glycerate. D-Glycerate + ATP <=> 2-Phospho-D-glycerate + ADP (R08572, EC 2.7.1.165). Catalysed by glycerate 2-kinase: CD934_04620, CD934_24765.
* Glycerol <=> D-Glyceraldehyde. Glycerol + NADP+ <=> D-Glyceraldehyde + NADPH + H+ (R01041, EC 1.1.1.2). Catalysed by alcohol dehydrogenase (NADP+): CD934_12050.

Compounds on the reference map, across all species
UDP-glucose; Acyl-CoA; sn-Glycerol 3-phosphate; D-Glucose 1-phosphate; Glycerone phosphate; Glycerol; Fatty acid; Acyl-[acyl-carrier protein]; Glycerone; 3-Phospho-D-glycerate; D-Glycerate; Phosphatidate; Triacylglycerol; D-Glyceraldehyde; 2-Phospho-D-glycerate; 1,2-Diacyl-sn-glycerol; 1-Acyl-sn-glycerol 3-phosphate; 3-Hydroxypropanal; 1-Acylglycerol; Acyl phosphate; Propane-1,3-diol; 1,2-Diacyl-3-beta-D-galactosyl-sn-glycerol; 3-D-Glucosyl-1,2-diacylglycerol; 2-Acyl-3-O-(beta-D-galactosyl)-sn-glycerol; 1,2-Diacyl-3-[3-(alpha-D-N-acetylneuraminyl)-beta-D-galactosyl]-sn-glycerol; 3-beta-D-Galactosyl-sn-glycerol; Digalactosyl-diacylglycerol; Acyl1-monogalactosyl-diacylglycerol; Diglucosyldiacylglycerol; Glycerophosphoglycoglycerolipid; Lipoteichoic acid; 1,2-Diacyl-3-alpha-D-glucosyl-sn-glycerol; alpha-Kojibiosyldiacylglycerol; UDP-6-sulfoquinovose; Sulfoquinovosyldiacylglycerol; Glycerophosphoglycoglycerolipid; Lipoteichoic acid; 1,2-Diacyl-3-O-[beta-D-galactosyl-(1->6)-beta-D-galactosyl]-sn-glycerol

Related pathways
* Glycolysis / Gluconeogenesis; Fatty acid degradation; Glycerophospholipid metabolism
